Polypeptide chain elongation in Heyndrickxia camelliae

Class: Protein biosynthesis. Proteins placed by automatic annotation (unreviewed entries).

Other members. Genes: efp (CWO92_06630, A0A2N3LN47)
